Pathway: Lipopolysaccharide biosynthesis - Candidatus Ruthia endofausta
KEGG pathway reo00540
Organism: Candidatus Ruthia endofausta (Prokaryotes > Bacteria > other Gammaproteobacteria > Ruthturnera)
Genes are placed on KEGG's reference pathway by orthology. The organism may not use every step.
Class: Metabolism > Glycan biosynthesis and metabolism

Lipopolysaccharide (LPS) is the major component of the outer membrane of Gram-negative bacteria consisting of three domains: a hydrophobic anchor called lipid A, a non-repeating core oligosaccharide (OS) and a repetitive glycan polymer called O-antigen or O-polysaccharide (O-PS). The enzymes for the biosynthesis of lipid A are well conserved among Gram-negative bacterial species. The core OS connecting lipid A with O-antigen is divided into inner and outer parts. Five core types, K-12 and R1-R4, are identified in Escherichia coli, with the common inner part composed of Kdo (ketodeoxyoctulosonic acid) and Hep (heptose) residues and the outer part made of various sugar residues. O-antigen is the most variable part used for serotyping of pathogenic Escherichia coli, where about 170 types are known. All three domains are involved in toxicity, pathogenicity, antimicrobial resistance and other activities.

KDO2-lipid A biosynthesis, Raetz pathway, LpxL-LpxM type (module M00060, partly present):
1. UDP-N-acetyl-alpha-D-glucosamine => UDP-3-O-(3-hydroxytetradecanoyl)-N-acetylglucosamine. (3R)-3-Hydroxytetradecanoyl-[acyl-carrier protein] + UDP-N-acetyl-alpha-D-glucosamine <=> Acyl-carrier protein + UDP-3-O-(3-hydroxytetradecanoyl)-N-acetylglucosamine (R04567, EC 2.3.1.129). Catalysed by UDP-N-acetylglucosamine acyltransferase: lpxA (HUE58_02590).
2. UDP-3-O-(3-hydroxytetradecanoyl)-N-acetylglucosamine => UDP-3-O-(3-hydroxytetradecanoyl)-D-glucosamine. UDP-3-O-(3-hydroxytetradecanoyl)-N-acetylglucosamine + H2O <=> UDP-3-O-(3-hydroxytetradecanoyl)-D-glucosamine + Acetate (R04587, EC 3.5.1.108). Catalysed by UDP-3-O-[3-hydroxymyristoyl] N-acetylglucosamine deacetylase: HUE58_01800.
3. UDP-3-O-(3-hydroxytetradecanoyl)-D-glucosamine => UDP-2,3-bis(3-hydroxytetradecanoyl)glucosamine. UDP-3-O-(3-hydroxytetradecanoyl)-D-glucosamine + (3R)-3-Hydroxytetradecanoyl-[acyl-carrier protein] <=> UDP-2,3-bis(3-hydroxytetradecanoyl)glucosamine + Acyl-carrier protein (R04550, EC 2.3.1.191). Catalysed by UDP-3-O-[3-hydroxymyristoyl] glucosamine N-acyltransferase: lpxD (HUE58_02580).
4. UDP-2,3-bis(3-hydroxytetradecanoyl)glucosamine => Lipid X. UDP-2,3-bis(3-hydroxytetradecanoyl)glucosamine + H2O <=> UMP + Lipid X (R04549, EC 3.6.1.54). Catalysed by UDP-2,3-diacylglucosamine hydrolase: HUE58_04605.
5. UDP-2,3-bis(3-hydroxytetradecanoyl)glucosamine + Lipid X => Lipid A disaccharide. UDP-2,3-bis(3-hydroxytetradecanoyl)glucosamine + Lipid X <=> UDP + Lipid A disaccharide (R04606, EC 2.4.1.182). Catalysed by lipid-A-disaccharide synthase: lpxB (HUE58_06340).
6. Lipid A disaccharide => 2,3,2'3'-Tetrakis(3-hydroxytetradecanoyl)-D-glucosaminyl-1,6-beta-D-glucosamine 1,4'-bisphosphate. ATP + Lipid A disaccharide <=> ADP + 2,3,2'3'-Tetrakis(3-hydroxytetradecanoyl)-D-glucosaminyl-1,6-beta-D-glucosamine 1,4'-bisphosphate (R04657, EC 2.7.1.130). Catalysed by tetraacyldisaccharide 4'-kinase: HUE58_04210.
7. 2,3,2'3'-Tetrakis(3-hydroxytetradecanoyl)-D-glucosaminyl-1,6-beta-D-glucosamine 1,4'-bisphosphate => 3-Deoxy-D-manno-octulosonyl-lipid IV(A). 2,3,2'3'-Tetrakis(3-hydroxytetradecanoyl)-D-glucosaminyl-1,6-beta-D-glucosamine 1,4'-bisphosphate + CMP-3-deoxy-D-manno-octulosonate <=> 3-Deoxy-D-manno-octulosonyl-lipid IV(A) + CMP (R04658, EC 2.4.99.12). Catalysed by 3-deoxy-D-manno-octulosonic-acid transferase: waaA (HUE58_01580).
8. 3-Deoxy-D-manno-octulosonyl-lipid IV(A) => KDO2-lipid IVA. 3-Deoxy-D-manno-octulosonyl-lipid IV(A) + CMP-3-deoxy-D-manno-octulosonate <=> KDO2-lipid IVA + CMP (R05074, EC 2.4.99.13). Catalysed by 3-deoxy-D-manno-octulosonic-acid transferase: waaA.
9. KDO2-lipid IVA => Lauroyl-KDO2-lipid IV(A). Dodecanoyl-[acyl-carrier protein] + KDO2-lipid IVA <=> Lauroyl-KDO2-lipid IV(A) + Acyl-carrier protein (R05146, EC 2.3.1.241). Catalysed by Kdo2-lipid IVA lauroyltransferase/acyltransferase: HUE58_00925, HUE58_02730.
10. Lauroyl-KDO2-lipid IV(A) => KDO2-lipid A. Reaction R05075. No gene is listed for this step.

Further reactions:
- 1-Dephospho-KDO2-lipid A => 1-PEtN-KDO2-lipid A. Phosphatidylethanolamine + 1-Dephospho-KDO2-lipid A <=> Diacylglycerol + 1-PEtN-KDO2-lipid A (R12202, EC 2.7.8.43). Catalysed by lipid A ethanolaminephosphotransferase: HUE58_04700.
- KDO2-lipid A => KDO2-lipid A 1-(2-aminoethyl diphosphate). Phosphatidylethanolamine + KDO2-lipid A <=> Diacylglycerol + KDO2-lipid A 1-(2-aminoethyl diphosphate) (R11555, EC 2.7.8.43). Catalysed by lipid A ethanolaminephosphotransferase: HUE58_04700.
- KDO2-lipid A 1-(2-aminoethyl diphosphate) => KDO2-lipid A 1,4'-bis(2-aminoethyl diphosphate). Phosphatidylethanolamine + KDO2-lipid A 1-(2-aminoethyl diphosphate) <=> Diacylglycerol + KDO2-lipid A 1,4'-bis(2-aminoethyl diphosphate) (R11557, EC 2.7.8.43). Catalysed by lipid A ethanolaminephosphotransferase: HUE58_04700.
- Octadecanoyl-[acyl-carrier protein] + H. pylori KDO2-lipid IVA <=> Stearoyl-KDO2-lipid IVA + Acyl-carrier protein (R12193, EC 2.3.1.-). Catalysed by Kdo2-lipid IVA lauroyltransferase/acyltransferase: HUE58_00925, HUE58_02730.
- 3-Deoxy-D-manno-octulosonyl-lipid IV(A) + CMP-3-deoxy-D-manno-octulosonate <=> Di[3-deoxy-D-manno-octulosonyl]-lipid IV(A) + CMP (R06285, EC 2.4.99.13). Catalysed by 3-deoxy-D-manno-octulosonic-acid transferase: waaA.
